firefly bioluminescence in Roseitalea porphyridii
Subsystem of Roseitalea-porphyridii (paromita98/RECONSTRUCTION-OF-GENOME-SCALE-METABOLIC-MODEL), a genome-scale metabolic model of Roseitalea porphyridii. It holds 16 reactions and 2 genes.

1. cellobiose glucohydrolase, EC 3.2.1.21
   H2O + CELB -> 2 beta-D-Glucose  (cytosol)
   Genes: NZ_CP036532_1_1730746_1729478

2. cellobiose glucohydrolase, EC 3.2.1.21
   H2O + CELB -> 2 D-Glucose  (cytosol)
   Genes: NZ_CP036532_1_1730746_1729478

3. beta-glucosidase (methyl-alpha-D-glucoside), EC 3.2.1.21
   H2O + alpha-Methyl-D-glucoside <-> D-Glucose + Methanol  (cytosol)
   Genes: NZ_CP036532_1_1730746_1729478

4. beta-glucosidase, EC 3.2.1.21
   H2O + beta-Methylglucoside <-> D-Glucose + Methanol  (cytosol)
   Genes: NZ_CP036532_1_1730746_1729478

5. beta-D-Glucosyl-2-coumarinate glucohydrolase, EC 3.2.1.21
   H2O + beta-D-Glucosyl-2-coumarinate -> D-Glucose + 2-Coumarinate  (cytosol)
   Genes: NZ_CP036532_1_1730746_1729478

6. Acyl-CoA hydrolase, EC 3.1.2.20
   H2O + Acyl-CoA -> 2 H+ + CoA + Carboxylic acid  (cytosol)
   Genes: NZ_CP036532_1_3491785_3492636
   KEGG R00383; MetaNetX MNXR106503

7. D-Glucoside glucohydrolase, EC 3.2.1.21
   H2O + D-Glucoside -> D-Glucose + ROH  (cytosol)
   Genes: NZ_CP036532_1_1730746_1729478

8. Cyanoglycoside glucohydrolase, EC 3.2.1.21
   H2O + Cyanoglycoside -> D-Glucose + Cyanohydrin  (cytosol)
   Genes: NZ_CP036532_1_1730746_1729478
   KEGG R04949; MetaNetX MNXR109242

9. cellobiose glucohydrolase, EC 3.2.1.21
   H2O + beta-Cellobiose -> 2 beta-D-Glucose  (cytosol)
   Genes: NZ_CP036532_1_1730746_1729478

10. cellobiose glucohydrolase, EC 3.2.1.21
   H2O + alpha-Cellobiose -> 2 ALPHA-D-GLUCOSE  (cytosol)
   Genes: NZ_CP036532_1_1730746_1729478

11. Cyanoglycoside glucohydrolase, EC 3.2.1.21
   H2O + Cyanoglycoside -> beta-D-Glucose + Cyanohydrin  (cytosol)
   Genes: NZ_CP036532_1_1730746_1729478

12. Cyanoglycoside glucohydrolase, EC 3.2.1.21
   H2O + Cyanoglycoside -> Cyanohydrin + ALPHA-D-GLUCOSE  (cytosol)
   Genes: NZ_CP036532_1_1730746_1729478

13. beta-D-Glucosyl-2-coumarinate glucohydrolase, EC 3.2.1.21
   H2O + beta-D-Glucosyl-2-coumarinate -> beta-D-Glucose + 2-Coumarinate  (cytosol)
   Genes: NZ_CP036532_1_1730746_1729478

14. beta-D-Glucosyl-2-coumarinate glucohydrolase, EC 3.2.1.21
   H2O + beta-D-Glucosyl-2-coumarinate -> 2-Coumarinate + ALPHA-D-GLUCOSE  (cytosol)
   Genes: NZ_CP036532_1_1730746_1729478

15. 1,4-beta-D-Glucan glucohydrolase, EC 3.2.1.21
   H2O + Cellulose -> beta-D-Glucose  (cytosol)
   Genes: NZ_CP036532_1_1730746_1729478

16. Extracellular cellulose degradation, EC 3.2.1.21
   499 H2O + Cellulose-e0 -> 500 D-Glucose  (extracellular space)
   Genes: NZ_CP036532_1_1730746_1729478

Genes: NZ_CP036532_1_1730746_1729478, NZ_CP036532_1_3491785_3492636